Pyrimidine metabolism - Zootermopsis nevadensis (dampwood termite)
KEGG pathway zne00240
Organism: Zootermopsis nevadensis (dampwood termite) (Eukaryotes > Animals > Insects > other Insecta)
Genes are placed on KEGG's reference pathway by orthology. The organism may not use every step.
Class: Metabolism > Nucleotide metabolism

[Pyrimidine degradation, uracil => beta-alanine, thymine => 3-aminoisobutanoate (module M00046, complete in this genome)]
(1) Uracil <=> 5,6-Dihydrouracil. 5,6-Dihydrouracil + NADP+ <=> Uracil + NADPH + H+ (R00978, EC 1.3.1.2). Catalysed by dihydropyrimidine dehydrogenase (NADP+): su(r) (110834090).
(2) 5,6-Dihydrouracil <=> 3-Ureidopropionate. 5,6-Dihydrouracil + H2O <=> 3-Ureidopropionate (R02269, EC 3.5.2.2). Catalysed by dihydropyrimidinase: CRMP (110831123).
(3) 3-Ureidopropionate => beta-Alanine. 3-Ureidopropionate + H2O <=> beta-Alanine + CO2 + Ammonia (R00905, EC 3.5.1.6). Catalysed by beta-ureidopropionase: pyd3 (110840621), 110836487.
(4) New starting compound: Thymine <=> (R)-5,6-Dihydrothymine. (R)-5,6-Dihydrothymine + NADP+ <=> Thymine + NADPH + H+ (R01415, EC 1.3.1.2). Catalysed by dihydropyrimidine dehydrogenase (NADP+): su(r).
(5) (R)-5,6-Dihydrothymine <=> (R)-3-Ureidoisobutyrate. (R)-5,6-Dihydrothymine + H2O <=> (R)-3-Ureidoisobutyrate (R03055, EC 3.5.2.2). Catalysed by dihydropyrimidinase: CRMP.
(6) (R)-3-Ureidoisobutyrate => (R)-3-Amino-2-methylpropanoate. (R)-3-Ureidoisobutyrate + H2O <=> (R)-3-Amino-2-methylpropanoate + CO2 + Ammonia (R04666, EC 3.5.1.6). Catalysed by beta-ureidopropionase: pyd3, 110836487.

[Pyrimidine deoxyribonucleotide biosynthesis, UDP => dTTP (module M00938, complete in this genome)]
(1) UDP => dUDP. dUDP + Thioredoxin disulfide + H2O <=> Thioredoxin + UDP (R02018, EC 1.17.4.1). Catalysed by ribonucleoside-diphosphate reductase subunit M1: RnrL (110841396); ribonucleoside-diphosphate reductase subunit M2: RnrS (110833949).
(2) dUDP <=> dUTP. ATP + dUDP <=> ADP + dUTP (R02331, EC 2.7.4.6). Catalysed by nucleoside-diphosphate kinase: 110836513, nmdyn-D7 (110841503), awd (110837318).
(3) dUTP => dUMP. dUTP + H2O <=> dUMP + Diphosphate (R02100, EC 3.6.1.23). Catalysed by dUTP diphosphatase: dUTPase (110840292).
(4) dUMP => dTMP. dUMP + 5,10-Methylenetetrahydrofolate <=> Dihydrofolate + dTMP (R02101, EC 2.1.1.45). Catalysed by thymidylate synthase: Ts (110826840).
(5) dTMP => dTDP. ATP + dTMP <=> ADP + dTDP (R02094, EC 2.7.4.9). Catalysed by dTMP kinase: 110831690.
(6) dTDP <=> dTTP. ATP + dTDP <=> ADP + dTTP (R02093, EC 2.7.4.6). Catalysed by nucleoside-diphosphate kinase: 110836513, nmdyn-D7, awd.

[Pyrimidine ribonucleotide biosynthesis, UMP => UDP/UTP,CDP/CTP (module M00052, complete in this genome)]
(1) UMP <=> UDP. ATP + UMP <=> ADP + UDP (R00158, EC 2.7.4.14). Catalysed by UMP-CMP kinase: Cmpk (110827629); UMP-CMP kinase 2, mitochondrial: 110830306.
(2) UDP <=> UTP. ATP + UDP <=> ADP + UTP (R00156, EC 2.7.4.6). Catalysed by nucleoside-diphosphate kinase: 110836513, nmdyn-D7, awd.
(3) UTP => CTP. ATP + UTP + Ammonia <=> ADP + Orthophosphate + CTP (R00571, EC 6.3.4.2). Catalysed by CTP synthase: Ctps (110828364). Alternatively: ATP + UTP + L-Glutamine + H2O <=> ADP + Orthophosphate + CTP + L-Glutamate (R00573, EC 6.3.4.2). Catalysed by CTP synthase: Ctps.
(4) CTP <=> CDP. ATP + CDP <=> ADP + CTP (R00570, EC 2.7.4.6). Catalysed by nucleoside-diphosphate kinase: 110836513, nmdyn-D7, awd.

[Deoxyribonucleotide biosynthesis, ADP/GDP/CDP/UDP => dATP/dGTP/dCTP/dUTP (module M00053, complete in this genome)]
(1) ADP => dADP. dADP + Thioredoxin disulfide + H2O <=> Thioredoxin + ADP (R02017, EC 1.17.4.1). Catalysed by ribonucleoside-diphosphate reductase subunit M1: RnrL; ribonucleoside-diphosphate reductase subunit M2: RnrS.
(2) dADP => dATP. ATP + dADP <=> ADP + dATP (R01137, EC 2.7.4.6). Catalysed by nucleoside-diphosphate kinase: 110836513, nmdyn-D7, awd.
(3) New starting compound: GDP => dGDP. dGDP + Thioredoxin disulfide + H2O <=> GDP + Thioredoxin (R02019, EC 1.17.4.1). Catalysed by ribonucleoside-diphosphate reductase subunit M1: RnrL; ribonucleoside-diphosphate reductase subunit M2: RnrS.
(4) dGDP => dGTP. ATP + dGDP <=> ADP + dGTP (R01857, EC 2.7.4.6). Catalysed by nucleoside-diphosphate kinase: 110836513, nmdyn-D7, awd.
(5) New starting compound: CDP => dCDP. dCDP + Thioredoxin disulfide + H2O <=> Thioredoxin + CDP (R02024, EC 1.17.4.1). Catalysed by ribonucleoside-diphosphate reductase subunit M1: RnrL; ribonucleoside-diphosphate reductase subunit M2: RnrS.
(6) dCDP <=> dCTP. ATP + dCDP <=> ADP + dCTP (R02326, EC 2.7.4.6). Catalysed by nucleoside-diphosphate kinase: 110836513, nmdyn-D7, awd.
(7) New starting compound: UDP => dUDP. Reaction R02018 (RnrL, RnrS), as in step 1 of module M00938.
(8) dUDP <=> dUTP. Reaction R02331 (110836513, nmdyn-D7, awd), as in step 2 of module M00938.

[De novo pyrimidine biosynthesis, glutamine (+ PRPP) => UMP (module M00051, partly present)]
(1) L-Glutamine => Carbamoyl phosphate. 2 ATP + L-Glutamine + HCO3- + H2O <=> 2 ADP + Orthophosphate + L-Glutamate + Carbamoyl phosphate (R00575, EC 6.3.5.5). Catalysed by carbamoyl-phosphate synthase / aspartate carbamoyltransferase / dihydroorotase: r (110834919).
(2) Carbamoyl phosphate => N-Carbamoyl-L-aspartate. Carbamoyl phosphate + L-Aspartate <=> Orthophosphate + N-Carbamoyl-L-aspartate (R01397, EC 2.1.3.2). Catalysed by carbamoyl-phosphate synthase / aspartate carbamoyltransferase / dihydroorotase: r.
(3) N-Carbamoyl-L-aspartate <=> (S)-Dihydroorotate. (S)-Dihydroorotate + H2O <=> N-Carbamoyl-L-aspartate (R01993, EC 3.5.2.3). Catalysed by carbamoyl-phosphate synthase / aspartate carbamoyltransferase / dihydroorotase: r.
(4) (S)-Dihydroorotate <=> Orotate. (S)-Dihydroorotate + Quinone <=> Orotate + Hydroquinone (R01868, EC 1.3.5.2). Catalysed by dihydroorotate dehydrogenase: 110831885.
(5) Orotate + 5-Phospho-alpha-D-ribose 1-diphosphate <=> Orotidine 5'-phosphate. Orotidine 5'-phosphate + Diphosphate <=> Orotate + 5-Phospho-alpha-D-ribose 1-diphosphate (R01870, EC 2.4.2.10). Catalysed by uridine monophosphate synthetase: r-l (110827602).
(6) Orotidine 5'-phosphate => UMP. Orotidine 5'-phosphate <=> UMP + CO2 (R00965, EC 4.1.1.23). Catalysed by uridine monophosphate synthetase: r-l.

[Further reactions]
  UMP => Uridine. UMP + H2O <=> Uridine + Orthophosphate (R00963, EC 3.1.3.5). Catalysed by 5'-nucleotidase: 110830860, Nt5b (110839529); 5'-nucleotidase: 110841285.
  Uridine => UMP. ATP + Uridine <=> ADP + UMP (R00964, EC 2.7.1.48). Catalysed by uridine kinase: l(2)k01209 (110833743), Uck (110836876).
  Uracil <=> Pseudouridine 5'-phosphate. Uracil + D-Ribose 5-phosphate <=> Pseudouridine 5'-phosphate + H2O (R01055, EC 4.2.1.70). Catalysed by pseudouridylate synthase / pseudouridine kinase: 110828757.
  Uridine => UMP. UTP + Uridine <=> UDP + UMP (R00967). Catalysed by uridine kinase: l(2)k01209, Uck.
  Uridine => UMP. GTP + Uridine <=> GDP + UMP (R00968, EC 2.7.1.48). Catalysed by uridine kinase: l(2)k01209, Uck.
  Uridine => UMP. ITP + Uridine <=> IDP + UMP (R00970). Catalysed by uridine kinase: l(2)k01209, Uck.
  Uridine <=> Uracil. Uridine + Orthophosphate <=> Uracil + alpha-D-Ribose 1-phosphate (R01876, EC 2.4.2.3). Catalysed by uridine phosphorylase: 110834222.
  Uridine => UMP. dGTP + Uridine <=> dGDP + UMP (R01880). Catalysed by uridine kinase: l(2)k01209, Uck.
  Uridine => UMP. dTTP + Uridine <=> dTDP + UMP (R02097). Catalysed by uridine kinase: l(2)k01209, Uck.
  Uridine => UMP. dCTP + Uridine <=> dCDP + UMP (R02327). Catalysed by uridine kinase: l(2)k01209, Uck.
  Uridine => UMP. dUTP + Uridine <=> dUDP + UMP (R02332). Catalysed by uridine kinase: l(2)k01209, Uck.
  UDP => UMP. UDP + H2O <=> UMP + Orthophosphate (R00155, EC 3.6.1.6). Catalysed by ectonucleoside triphosphate diphosphohydrolase 5/6: NTPase (110826916); soluble calcium-activated nucleotidase 1: 110839117.
  dUMP => dUDP. ATP + dUMP <=> ADP + dUDP (R02098, EC 2.7.4.9). Catalysed by dTMP kinase: 110831690.
  dUMP => Deoxyuridine. dUMP + H2O <=> Deoxyuridine + Orthophosphate (R02102, EC 3.1.3.5, 3.1.3.89). Catalysed by 5'-nucleotidase: 110830860, Nt5b; 5'-deoxynucleotidase: 110833993; 5'-nucleotidase: 110841285.
  Deoxyuridine => dUMP. ATP + Deoxyuridine <=> ADP + dUMP (R02099, EC 2.7.1.145, 2.7.1.21). Catalysed by thymidine kinase: 110837647; deoxynucleoside kinase: dnk (110827391), 110835653.
  Deoxyuridine <=> Uracil. Deoxyuridine + Orthophosphate <=> Uracil + 2-Deoxy-D-ribose 1-phosphate (R02484, EC 2.4.2.3, 2.4.2.4). Catalysed by uridine phosphorylase: 110834222; thymidine phosphorylase: 110840090.
  dTMP => Thymidine. dTMP + H2O <=> Thymidine + Orthophosphate (R01569, EC 3.1.3.5, 3.1.3.89). Catalysed by 5'-nucleotidase: 110830860, Nt5b; 5'-deoxynucleotidase: 110833993; 5'-nucleotidase: 110841285.
  Thymidine => dTMP. ATP + Thymidine <=> ADP + dTMP (R01567, EC 2.7.1.145, 2.7.1.21). Catalysed by thymidine kinase: 110837647; deoxynucleoside kinase: dnk, 110835653.
  Thymidine <=> Thymine + 2-Deoxy-D-ribose 1-phosphate. Thymidine + Orthophosphate <=> Thymine + 2-Deoxy-D-ribose 1-phosphate (R01570, EC 2.4.2.4). Catalysed by thymidine phosphorylase: 110840090.
  Cytidine => CMP. ATP + Cytidine <=> ADP + CMP (R00513, EC 2.7.1.48). Catalysed by uridine kinase: l(2)k01209, Uck.
  CMP => Cytidine. CMP + H2O <=> Cytidine + Orthophosphate (R00511, EC 3.1.3.5, 3.1.3.91). Catalysed by 5'-nucleotidase: 110830860, Nt5b; 5'-nucleotidase: 110841285; 7-methylguanosine nucleotidase: cN-IIIB (110826594).
  Cytidine => CMP. UTP + Cytidine <=> UDP + CMP (R00516). Catalysed by uridine kinase: l(2)k01209, Uck.
  CMP <=> CDP. ATP + CMP <=> ADP + CDP (R00512, EC 2.7.4.14). Catalysed by UMP-CMP kinase: Cmpk; UMP-CMP kinase 2, mitochondrial: 110830306.
  dCMP => dUMP. dCMP + H2O <=> dUMP + Ammonia (R01663, EC 3.5.4.12). Catalysed by dCMP deaminase: 110830536.
  dCMP => Deoxycytidine. dCMP + H2O <=> Deoxycytidine + Orthophosphate (R01664, EC 3.1.3.5, 3.1.3.89). Catalysed by 5'-nucleotidase: 110830860, Nt5b; 5'-deoxynucleotidase: 110833993; 5'-nucleotidase: 110841285.
  Deoxycytidine => dCMP. ATP + Deoxycytidine <=> ADP + dCMP (R01666, EC 2.7.1.145). Catalysed by deoxynucleoside kinase: dnk, 110835653.
  dCMP <=> dCDP. ATP + dCMP <=> ADP + dCDP (R01665, EC 2.7.4.14). Catalysed by UMP-CMP kinase: Cmpk; UMP-CMP kinase 2, mitochondrial: 110830306.
  2'-Deoxy-5-hydroxymethylcytidine-5'-diphosphate => 2'-Deoxy-5-hydroxymethylcytidine-5'-triphosphate. 2'-Deoxy-5-hydroxymethylcytidine-5'-diphosphate + ATP <=> 2'-Deoxy-5-hydroxymethylcytidine-5'-triphosphate + ADP (R00139, EC 2.7.4.6). Catalysed by nucleoside-diphosphate kinase: 110836513, nmdyn-D7, awd.
  Cytidine => CMP. GTP + Cytidine <=> GDP + CMP (R00517, EC 2.7.1.48). Catalysed by uridine kinase: l(2)k01209, Uck.
  Cytidine => CMP. dATP + Cytidine <=> dADP + CMP (R01548). Catalysed by uridine kinase: l(2)k01209, Uck.
  Cytidine => CMP. dGTP + Cytidine <=> dGDP + CMP (R02091). Catalysed by uridine kinase: l(2)k01209, Uck.
  Cytidine => CMP. dCTP + Cytidine <=> dCDP + CMP (R02371). Catalysed by uridine kinase: l(2)k01209, Uck.
  Cytidine => CMP. dUTP + Cytidine <=> dUDP + CMP (R02372). Catalysed by uridine kinase: l(2)k01209, Uck.
  P1,P4-Bis(5'-uridyl) tetraphosphate => UTP. P1,P4-Bis(5'-uridyl) tetraphosphate + H2O <=> UTP + UMP (R00969, EC 3.6.1.17). Catalysed by bis(5'-nucleosidyl)-tetraphosphatase: 110837483, Datp (110837489).
  Pseudouridine => Pseudouridine 5'-phosphate. ATP + Pseudouridine <=> ADP + Pseudouridine 5'-phosphate (R03315, EC 2.7.1.83). Catalysed by pseudouridylate synthase / pseudouridine kinase: 110828757.

[Modules complete in this genome]
  Pyrimidine degradation, uracil => beta-alanine, thymine => 3-aminoisobutanoate (M00046)
  Pyrimidine ribonucleotide biosynthesis, UMP => UDP/UTP,CDP/CTP (M00052)
  Deoxyribonucleotide biosynthesis, ADP/GDP/CDP/UDP => dATP/dGTP/dCTP/dUTP (M00053)
  Pyrimidine deoxyribonucleotide biosynthesis, UDP => dTTP (M00938)
